# Fgd5
Organism: Rattus norvegicus (translated from human by orthology)
Evidence: text mining, prediction, high-throughput screens or automatic expansion of pathway diagrams; not curated as such by hand
Identifier: A0A8I5ZMC4

Text-mined or predicted regulation:
1. Transcription factors without a cited paper, each regulates transcription of Fgd5: A0A8I5ZMQ8, Esr1, Gata3, Tfap2c [PAZAR, ReMap, DoRothEA confidence B]; A0A8I5ZY95, Eomes, Irf3, Nfyb, Pgr, Prox1, Tfap2a, Tfdp1, Znf24 [ReMap, DoRothEA confidence D]; A6IHU9, Egr1, Mitf, Runx1 [PAZAR, DoRothEA confidence D]; A6IXY6, Nr2f1, Nr5a2 [ARACNe-GTEx, ReMap, DoRothEA confidence C]; Ep300, Hnf4g, Sp1 [ENCODE-distal]; Epas1 [ARACNe-GTEx, HOCOMOCO, PAZAR, DoRothEA confidence B]; Ets1 [ARACNe-GTEx, PAZAR, DoRothEA confidence D]; Foxa1, Hnf4a [ENCODE-distal, PAZAR, DoRothEA confidence D]; Foxp1 [HOCOMOCO, PAZAR, DoRothEA confidence C]